# Pentose and glucuronate interconversions - Devosia neptuniae
KEGG pathway dnp00040
Organism: Devosia neptuniae (Prokaryotes > Bacteria > Alphaproteobacteria > Devosia)
Derived from the reference map by orthology, which does not show that the pathway is active here.
Class: Metabolism > Carbohydrate metabolism

[Glucuronate degradation, glucuronate => pyruvate + glyceraldehyde-3P (module M00061, complete in this genome)]
(1) D-Glucuronate <=> D-Fructuronate (R01482, EC 5.3.1.12). Catalysed by glucuronate isomerase: uxaC (N8A98_05100).
(2) D-Fructuronate <=> D-Mannonate. D-Mannonate + NAD+ <=> D-Fructuronate + NADH + H+ (R02454, EC 1.1.1.57). Catalysed by fructuronate reductase: N8A98_05855.
(3) D-Mannonate <=> 2-Dehydro-3-deoxy-D-gluconate. D-Mannonate <=> 2-Dehydro-3-deoxy-D-gluconate + H2O (R05606, EC 4.2.1.8). Catalysed by mannonate dehydratase: uxuA (N8A98_03250), uxuA (N8A98_03965), N8A98_15210.
(4) 2-Dehydro-3-deoxy-D-gluconate <=> 2-Dehydro-3-deoxy-6-phospho-D-gluconate. ATP + 2-Dehydro-3-deoxy-D-gluconate <=> ADP + 2-Dehydro-3-deoxy-6-phospho-D-gluconate (R01541, EC 2.7.1.45). Catalysed by 2-dehydro-3-deoxygluconokinase: N8A98_05860.
(5) 2-Dehydro-3-deoxy-6-phospho-D-gluconate <=> Pyruvate + D-Glyceraldehyde 3-phosphate. 2-Dehydro-3-deoxy-6-phospho-D-gluconate <=> D-Glyceraldehyde 3-phosphate + Pyruvate (R05605, EC 4.1.2.14). Catalysed by 2-dehydro-3-deoxyphosphogluconate aldolase / (4S)-4-hydroxy-2-oxoglutarate aldolase: eda (N8A98_11600).

[Further reactions]
  UDP-glucose <=> UDP-glucuronate. UDP-glucose + H2O + 2 NAD+ <=> UDP-glucuronate + 2 NADH + 2 H+ (R00286, EC 1.1.1.22). Catalysed by UDPglucose 6-dehydrogenase: N8A98_08210, N8A98_17610.
  Xylitol <=> D-Xylulose. Xylitol + NAD+ <=> D-Xylulose + NADH + H+ (R01896, EC 1.1.1.9). Catalysed by D-xylulose reductase: N8A98_14300.
  D-Xylulose <=> D-Xylulose 5-phosphate. ATP + D-Xylulose <=> ADP + D-Xylulose 5-phosphate (R01639, EC 2.7.1.17). Catalysed by xylulokinase: xylB (N8A98_09195), N8A98_13490, N8A98_16405.
  D-Glucose 1-phosphate => UDP-glucose. UTP + D-Glucose 1-phosphate <=> Diphosphate + UDP-glucose (R00289, EC 2.7.7.9). Catalysed by UTP--glucose-1-phosphate uridylyltransferase: galU (N8A98_11565).
  D-Galacturonate <=> D-Tagaturonate (R01983, EC 5.3.1.12). Catalysed by glucuronate isomerase: uxaC.
  3-Dehydro-L-gulonate => 3-Dehydro-L-gulonate 6-phosphate. 3-Dehydro-L-gulonate + ATP <=> 3-Dehydro-L-gulonate 6-phosphate + ADP (R07127, EC 2.7.1.53). Catalysed by L-xylulokinase: N8A98_18735.
  L-Xylulose <=> L-Xylulose 5-phosphate. ATP + L-Xylulose <=> ADP + L-Xylulose 5-phosphate (R01901, EC 2.7.1.53). Catalysed by L-xylulokinase: N8A98_18735.
  L-Xylulose <=> L-Lyxose (R01906, EC 5.3.1.-). Catalysed by L-rhamnose isomerase / sugar isomerase: rhaI (N8A98_02920).
  D-Xylose => D-Xylonolactone. D-Xylose + NAD+ <=> D-Xylonolactone + NADH + H+ (R01429, EC 1.1.1.175). Catalysed by D-xylose 1-dehydrogenase: N8A98_03710, N8A98_05335.
  D-Xylonate <=> 2-Dehydro-3-deoxy-D-xylonate. D-Xylonate <=> 2-Dehydro-3-deoxy-D-xylonate + H2O (R02429, EC 4.2.1.82). Catalysed by xylonate dehydratase: N8A98_20290.
  2,5-Dioxopentanoate => 2-Oxoglutarate. 2,5-Dioxopentanoate + NAD+ + H2O <=> 2-Oxoglutarate + NADH + H+ (R11768, EC 1.2.1.-). Catalysed by alpha-ketoglutaric semialdehyde dehydrogenase: N8A98_15580.
  D-Xylose <=> D-Xylulose (R01432, EC 5.3.1.5). Catalysed by xylose isomerase: N8A98_03815, xylA (N8A98_09190).
  5-Dehydro-4-deoxy-D-glucuronate <=> (4S)-4,6-Dihydroxy-2,5-dioxohexanoate (R04383, EC 5.3.1.17). Catalysed by 4-deoxy-L-threo-5-hexosulose-uronate ketol-isomerase: kduI (N8A98_03590).
  4-Deoxy-L-threo-hex-4-enopyranuronate <=> 5-Dehydro-4-deoxy-D-glucuronate (R13196, EC 4.2.99.25). Catalysed by unsaturated pyranuronate lyase: N8A98_13770.
  2-Dehydro-3-deoxy-D-gluconate <=> (4S)-4,6-Dihydroxy-2,5-dioxohexanoate. 2-Dehydro-3-deoxy-D-gluconate + NAD+ <=> (4S)-4,6-Dihydroxy-2,5-dioxohexanoate + NADH + H+ (R01542, EC 1.1.1.127). Catalysed by 2-dehydro-3-deoxy-D-gluconate 5-dehydrogenase: kduD (N8A98_13765).
  D-Ribulose 5-phosphate <=> D-Xylulose 5-phosphate (R01529, EC 5.1.3.1). Catalysed by ribulose-phosphate 3-epimerase: rpe (N8A98_17160), N8A98_17955.
  D-Ribulose <=> D-Ribulose 5-phosphate. ATP + D-Ribulose <=> ADP + D-Ribulose 5-phosphate (R01526, EC 2.7.1.47). Catalysed by D-ribulokinase: N8A98_06515.
  L-Arabinose <=> L-Ribulose (R01761, EC 5.3.1.4). Catalysed by L-arabinose isomerase: N8A98_00510.
  Ribitol <=> D-Ribulose. Ribitol + NAD+ <=> D-Ribulose + NADH + H+ (R01895, EC 1.1.1.56). Catalysed by ribitol 2-dehydrogenase: N8A98_06520, N8A98_17965.

[Modules complete in this genome]
  Glucuronate degradation, glucuronate => pyruvate + glyceraldehyde-3P (M00061)
